L-proline biosynthesis in Arachidicoccus soli

Class: Amino-acid biosynthesis. Proteins placed by automatic annotation (unreviewed entries).

Sub-pathway: L-glutamate 5-semialdehyde from L-glutamate
Step 2 of 2: glutamate-5-semialdehyde dehydrogenase (EC 1.2.1.41). Genes: proA (D6B99_07940, A0A386HPG3)
  L-glutamate 5-semialdehyde + phosphate + NADP(+) = L-glutamyl 5-phosphate + NADPH + H(+) [RHEA:19541]

Sub-pathway: L-proline from L-glutamate 5-semialdehyde
Step 1 of 1: pyrroline-5-carboxylate reductase (EC 1.5.1.2). Genes: proC (D6B99_00960, A0A386HLR6)
  L-proline + NAD(+) = (S)-1-pyrroline-5-carboxylate + NADH + 2 H(+) [RHEA:14105]
  L-proline + NADP(+) = (S)-1-pyrroline-5-carboxylate + NADPH + 2 H(+) [RHEA:14109]

Not placed at a step:
Other members. Genes: rocD (D6B99_08085, A0A386HP12)
